Organism: Triticum aestivum
Source: MapMan bin assignment (PLAZA 5.0)

Genes assigned to this bin (3):
- LOC123128004 (CAAX prenyl protease 1 homolog)
- LOC123137619 (CAAX prenyl protease 1 homolog)
- LOC123145099 (CAAX prenyl protease 1 homolog)

MapMan bin: Protein homeostasis > proteolysis > metallopeptidase activities > M48 families > zinc metalloprotease (STE24)
Identifier: 19.4.5.5.2
Parent bin: Protein homeostasis > proteolysis > metallopeptidase activities > M48 families
